A KEGG organism pathway
Organism: Congregicoccus parvus (Prokaryotes > Bacteria > Verrucomicrobiota > Congregicoccus)
Derived from the reference map by orthology, which does not show that the pathway is active here.
Only part of this genome's gene assignments is listed here.

Reactions
Methylphosphonate => alpha-D-Ribose 1-methylphosphonate 5-triphosphate. ATP + Methylphosphonate <=> alpha-D-Ribose 1-methylphosphonate 5-triphosphate + Adenine (R10185, EC 2.7.8.37). Catalysed by alpha-D-ribose 1-methylphosphonate 5-triphosphate synthase subunit PhnH: phnH (ASA1KI_35560).
alpha-D-Ribose 1,2-cyclic phosphate 5-phosphate => D-Ribose 1,5-bisphosphate. alpha-D-Ribose 1,2-cyclic phosphate 5-phosphate + H2O <=> D-Ribose 1,5-bisphosphate (R10205, EC 3.1.4.55). Catalysed by phosphoribosyl 1,2-cyclic phosphate phosphodiesterase: ASA1KI_43830.

The pathway described above: Phosphonate and phosphinate metabolism - Congregicoccus parvus
KEGG pathway oba00440
Class: Metabolism > Metabolism of other amino acids
